One subsystem of AGORA2 Vibrio mimicus VM603, a genome-scale metabolic model of Vibrio mimicus VM603, version 2.01: 13 reactions and 11 genes.

1. ATP:Pantothenate 4-Phosphotransferase, EC 2.7.1.33
   ATP + pantetheine <=> ADP + H+ + Pantetheine 4-phosphate  (cytosol)
   Genes: 671074.4.2261_7.peg

2. Phosphopantetheine Adenylyltransferase (Ec 2.7.7.3)
   ATP + H+ + Pantetheine 4-phosphate => Dephospho-CoA + Diphosphate  (cytosol)
   Genes: 671074.4.2156_15.peg

3. Dephospho Coenzyme A Kinase, EC 2.7.1.24
   ATP + Dephospho-CoA => ADP + CoA + H+  (cytosol)
   Genes: 671074.4.1432_12.peg

4. 2 dehydropantoate formaldehyde lyase 3 methyl 2 oxobutanoate forming
   2-Dehydropantoate <=> 3-methyl-2-oxobutanoate + formaldehyde  (cytosol)
   Genes: VMB_RS14500

5. 3-methyl-2-oxobutanoate hydroxymethyltransferase, EC 2.1.2.11
   3-methyl-2-oxobutanoate + H2O + 5,10-Methylenetetrahydrofolate => 2-Dehydropantoate + 5,6,7,8-Tetrahydrofolate  (cytosol)
   Genes: 671074.4.3503.peg

6. 2-dehydropantoate 2-reductase, EC 1.1.1.169
   2-Dehydropantoate + H+ + NADPH => NADP+ + (R)-Pantoate  (cytosol)
   Genes: 671074.4.3545.peg

7. pantothenate synthase, EC 6.3.2.1
   beta-alanine + ATP + (R)-Pantoate => AMP + H+ + (R)-Pantothenate + Diphosphate  (cytosol)
   Genes: 671074.4.3502.peg

8. Pantothenate Kinase, EC 2.7.1.33
   ATP + (R)-Pantothenate => D-4-Phosphopantothenate + ADP + H+  (cytosol)
   Genes: 671074.4.2261_7.peg

9. Phosphopantothenate-Cysteine Ligase, EC 6.3.2.-, 6.3.2.5
   D-4-Phosphopantothenate + ATP + L-cysteine => N-((R)-4-Phosphopantothenoyl)-L-cysteine + AMP + H+ + Diphosphate  (cytosol)
   Genes: VMB_RS08120

10. Phosphopantothenoylcysteine Decarboxylase, EC 4.1.1.36
   N-((R)-4-Phosphopantothenoyl)-L-cysteine + H+ => CO2 + Pantetheine 4-phosphate  (cytosol)
   Genes: 671074.4.2149.peg

11. (R)-4-Phosphopantothenate:L-Cysteine Ligase Ec:6.3.2.5
   D-4-Phosphopantothenate + CTP + L-cysteine => N-((R)-4-Phosphopantothenoyl)-L-cysteine + CMP + H+ + Diphosphate  (cytosol)
   Genes: 671074.4.2149.peg

12. acyl-carrier protein synthase, EC 2.7.8.7
   apoprotein + CoA => acyl carrier protein + H+ + adenosine 3,5-bismonophosphate(4-)  (cytosol)
   Genes: VMB_RS04375

13. [acyl-carrier-protein] phosphodiesterase, EC 3.1.4.14
   acyl carrier protein + H2O => apoprotein + H+ + Pantetheine 4-phosphate  (cytosol)
   Genes: VMB_RS17015

Genes: VMB_RS14500, VMB_RS04375, VMB_RS17015, 671074.4.1432_12.peg, 671074.4.3545.peg, 671074.4.3503.peg, 671074.4.3502.peg, 671074.4.2261_7.peg, 671074.4.2149.peg, VMB_RS08120, 671074.4.2156_15.peg

Subsystem: CoA synthesis